Pathway: Wnt signaling pathway - Oncorhynchus masou masou (cherry salmon)
KEGG pathway omm04310
Organism: Oncorhynchus masou masou (cherry salmon) (Eukaryotes > Animals > Fishes > other Teleostei)
The steps and any description are KEGG's general ones. This genome's genes are matched to them by orthology.
Class: Environmental Information Processing > Signal transduction

Wnt proteins are secreted morphogens that are required for basic developmental processes, such as cell-fate specification, progenitor-cell proliferation and the control of asymmetric cell division, in many different species and organs. There are at least three different Wnt pathways: the canonical pathway, the planar cell polarity (PCP) pathway and the Wnt/Ca2+ pathway. In the canonical Wnt pathway, the major effect of Wnt ligand binding to its receptor is the stabilization of cytoplasmic beta-catenin through inhibition of the bea-catenin degradation complex. Beta-catenin is then free to enter the nucleus and activate Wnt-regulated genes through its interaction with TCF (T-cell factor) family transcription factors and concomitant recruitment of coactivators. Planar cell polarity (PCP) signaling leads to the activation of the small GTPases RHOA (RAS homologue gene-family member A) and RAC1, which activate the stress kinase JNK (Jun N-terminal kinase) and ROCK (RHO-associated coiled-coil-containing protein kinase 1) and leads to remodelling of the cytoskeleton and changes in cell adhesion and motility. WNT-Ca2+ signalling is mediated through G proteins and phospholipases and leads to transient increases in cytoplasmic free calcium that subsequently activate the kinase PKC (protein kinase C) and CAMKII (calcium calmodulin mediated kinase II) and the phosphatase calcineurin.

Interactions and regulation (reference wiring, genes placed by orthology):
* rspo1 group (rspo1, 135522390 [RSPO1], 135521224 [RSPO2], 135522468 [RSPO2], 135557208 [RSPO3]) is linked to lgr6/135536899 [LGR5] (relation type not given).
* rspo1 group inhibits 135548752 [RNF43] and 135513469 [ZNRF3]/135545471 [ZNRF3].
* 135513469 [ZNRF3]/135545471 [ZNRF3] inhibits 135553144 [FZD4] group (135553144 [FZD4], 135519357 [FZD5_8], 135547630 [FZD5_8], 135522065 [FZD1_7], 135546273 [FZD9_10], 135548703 [FZD9_10], 135550791 [FZD9_10]).
* 135548752 [RNF43] inhibits 135553144 [FZD4] group.
* 135504222 [PORCN]/135528111 [PORCN]/135528264 [PORCN] activates wnt3a group (wnt3a, wnt4, wnt5a, wnt7ba, wnt7aa, wnt9a, wnt10b, wnt11f2, wnt1, 135509051 [WNT2], 135524123 [WNT2], 135540316 [WNT2], 135542257 [WNT2], 135505032 [WNT3], 135525208 [WNT3], 135558198 [WNT3], 135521315 [WNT4], 135521922 [WNT4], 135540055 [WNT4], 135534502 [WNT5], 135519698 [WNT6], 135547147 [WNT6], 135504670 [WNT7], 135509530 [WNT7], 135515338 [WNT7], 135527973 [WNT7], 135556566 [WNT7], 135510052 [WNT8], 135511612 [WNT8], 135527118 [WNT8], 135527119 [WNT8], 135554067 [WNT9], 135555691 [WNT9], 135558846 [WNT9], 135504025 [WNT10], 135519697 [WNT10], 135547148 [WNT10], 135548567 [WNT11], 135549176 [WNT11], 135550673 [WNT11], 135514544 [WNT16], 135515322 [WNT16], 135504032 [WNT1]).
* wnt3a group activates 135553144 [FZD4] group and lrp5/135509499 [LRP5_6].
* lrp5/135509499 [LRP5_6] binds 135553144 [FZD4] group.
* dand5 inhibits wnt3a group.
* 135520701 [NOTUM] group (135520701 [NOTUM], 135526358 [NOTUM], 135529208 [NOTUM], 135534820 [NOTUM], 135534964 [NOTUM], 135553854 [NOTUM]) inhibits wnt3a group.
* sfrp1a group (sfrp1a, sfrp2l, frzb, 135513884 [SFRP1], 135519254 [FRZB]) inhibits wnt3a group and 135553144 [FZD4] group.
* prkacba group (prkacba, 135512824 [PKA], 135533879 [PKA], 135555280 [PKA], 135558808 [PKA]) inhibits 135519105 [GSK3B] group (135519105 [GSK3B], 135542489 [GSK3B], 135543586 [GSK3B], 135547419 [GSK3B]).
* prkacba group phosphorylates ctnnb1.
* 135519105 [GSK3B] group binds gbp/135520301 [FRAT2].
* 135519105 [GSK3B] group inhibits ctnnb1 by phosphorylation.
* ctnnb1 activates tcf7 group (tcf7, tcf7l2, lef1, 135523901 [TCF7L2]).
* tcf7 group induces expression of mycb group (mycb, mych, 135517446 [MYC], 135542369 [MYC]), jun group (jun, 135512037 [JUN], 135512958 [JUN], 135518445 [JUN], 135548046 [JUN], 135558884 [JUN], 135558891 [JUN]), ccnd3 group (ccnd3, 135509133 [CCND2], 135514942 [CCND2], 135554414 [CCND2], 135555354 [CCND2]) and ppardb/pparda/135539708 [NR1C2].
* 135526185 [CSNK1A]/135545690 [CSNK1A] binds axin2/135539353 [AXIN2] and ctnnb1.
* axin2/135539353 [AXIN2] binds 135511991 [CSNK1E] group (135511991 [CSNK1E], 135523700 [CSNK1E], 135554223 [CSNK1E], 135555548 [CSNK1E]), 135519105 [GSK3B] group, 135511439 [APC]/135524679 [APC] and ctnnb1.
* 135511439 [APC]/135524679 [APC] binds ctnnb1.
* 135506062 [MAP3K7] group (135506062 [MAP3K7], 135508368 [MAP3K7], 135526021 [MAP3K7], 135557491 [MAP3K7]) phosphorylates 135546577 [NLK] group (135546577 [NLK], 135553072 [NLK], 135555973 [NLK], 135556111 [NLK]).
* 135546577 [NLK] group inhibits tcf7 group by phosphorylation.
* 135511431 [CHD8] inhibits ctnnb1.
* 135539963 [RUVBL1]/135541918 [RUVBL1] binds tcf7 group and ctnnb1.
* crebbpa group (crebbpa, 135512007 [EP300], 135523712 [EP300], 135530118 [EP300], 135530311 [EP300], 135554195 [EP300], 135555566 [EP300]) binds tcf7 group.
* 135515262 [WIF1] inhibits wnt3a group.
* 135503764 [DKK1_2_4] inhibits lrp5/135509499 [LRP5_6].
* 135523915 [SOST] inhibits lrp5/135509499 [LRP5_6].
* 135529019 [APCDD1] inhibits wnt3a group and lrp5/135509499 [LRP5_6].
* tp53/135510682 [TP53]/135516385 [TP53] acts indirectly on siah1/135524451 [SIAH1].
* siah1/135524451 [SIAH1] binds cacybp and ctnnb1.
* cacybp binds skp1/135548834 [SKP1].
* 135511439 [APC]/135524679 [APC] binds skp1/135548834 [SKP1].
* fbxw11b group (fbxw11b, 135526281 [FBXW1_11], 135545784 [FBXW1_11], 135550470 [FBXW1_11]) ubiquitinates ctnnb1.
* fbxw11b group binds skp1/135548834 [SKP1].
* skp1/135548834 [SKP1] binds cul1a/cul1b/135558748 [CUL1].
* cul1a/cul1b/135558748 [CUL1] binds 135527084 [RBX1]/135554200 [RBX1]/135555565 [RBX1].
* ctnnbip1 inhibits ctnnb1.
* 135517938 [MCC] inhibits ccar2.
* ccar2 inhibits 135510824 [SIRT1]/135512489 [SIRT1].
* 135510824 [SIRT1]/135512489 [SIRT1] inhibits ctnnb1.
* 135511058 [CTBP] group (135511058 [CTBP], 135511397 [CTBP], 135526158 [CTBP], 135526207 [CTBP], 135529953 [CTBP], 135530080 [CTBP], 135545660 [CTBP], 135545713 [CTBP], 135548770 [CTBP], 135551011 [CTBP]) inhibits tcf7 group.
* tle3a/135512807 [GRO]/135556502 [GRO] inhibits tcf7 group.
* 135517153 [CTNND2] inhibits tcf7 group.
* 135503708 [PRICKLE]/135509007 [PRICKLE] binds 135511764 [VANGL]/135516190 [VANGL].
* rhoab group (rhoab, 135504011 [RHOA], 135504355 [RHOA], 135528079 [RHOA], 135528124 [RHOA], 135539687 [RHOA], 135541547 [RHOA], 135542263 [RHOA]) acts indirectly on mapk10 group (mapk10, 135505085 [JNK], 135510803 [JNK], 135512508 [JNK], 135517580 [JNK], 135523884 [JNK], 135526217 [JNK], 135544088 [JNK]).
* rhoab group activates 135506171 [ROCK2] group (135506171 [ROCK2], 135508079 [ROCK2], 135525742 [ROCK2], 135557144 [ROCK2]).
* wnt11f2 group (wnt11f2, 135548567 [WNT11], 135549176 [WNT11], 135550673 [WNT11]) activates 135553144 [FZD4] group.
* 135553144 [FZD4] group binds gpc4/135519927 [GPC4], ror1/ror2/135556176 [ROR1] and ryk/135525083 [RYK].
* 135554616 [RAC1]/135555372 [RAC2]/135511952 [RAC3] activates mapk10 group.
* wnt5a/135534502 [WNT5] activates 135553144 [FZD4] group.
* 135553144 [FZD4] group acts indirectly on 135505713 [PLCB] group (135505713 [PLCB], 135505715 [PLCB], 135508109 [PLCB], 135510249 [PLCB], 135516080 [PLCB], 135525773 [PLCB], 135525941 [PLCB], 135557796 [PLCB], 135557797 [PLCB]).
* 135505713 [PLCB] group is linked to camk2b2 group (camk2b2, camk2a, camk2b1, 135505166 [CAMK2], 135510728 [CAMK2], 135510993 [CAMK2], 135512344 [CAMK2], 135513781 [CAMK2], 135516425 [CAMK2], 135523807 [CAMK2], 135535774 [CAMK2], 135536405 [CAMK2], 135544700 [CAMK2], 135550250 [CAMK2]), ppp3cca group (ppp3cca, ppp3ca, ppp3r1a, 135510643 [PPP3C], 135513887 [PPP3C], 135516346 [PPP3C], 135517743 [PPP3C], 135526589 [PPP3C], 135544163 [PPP3C], 135545602 [PPP3C], 135548266 [PPP3C], 135522208 [PPP3R], 135523356 [PPP3R], 135539388 [PPP3R]) and 135522487 [PRKCA] group (135522487 [PRKCA], 135539360 [PRKCA], 135554645 [PRKCA], 135529014 [PRKCB], 135537430 [PRKCB], 135520640 [PRKCG], 135521867 [PRKCG]) via Calcium cation.
* ppp3cca group dephosphorylates nfatc4 group (nfatc4, 135520030 [NFATC1], 135522463 [NFATC1], 135550150 [NFATC1], 135552361 [NFATC1], 135504099 [NFATC2], 135528394 [NFATC2], 135541366 [NFATC2], 135509074 [NFATC3], 135524143 [NFATC3], 135551362 [NFATC3], 135556996 [NFATC3], 135559008 [NFATC4]).

Genes:
* 135504222: protein-serine O-palmitoleoyltransferase porcupine-like [K00181; EC 2.3.1.250]
* 135528111: protein-serine O-palmitoleoyltransferase porcupine-like isoform X1 [K00181; EC 2.3.1.250]
* 135528264: protein-serine O-palmitoleoyltransferase porcupine-like [K00181; EC 2.3.1.250]
* 135509051: protein Wnt-2 [K00182]
* 135524123: protein Wnt-2-like [K00182]
* 135540316: protein Wnt-2b-A-like [K00182]
* 135542257: protein Wnt-2b-A-like isoform X1 [K00182]
* 135505032: proto-oncogene Wnt-3-like [K00312]
* wnt3a (135507862): (RefSeq) protein Wnt-3a [K00312]
* 135525208: proto-oncogene Wnt-3 [K00312]
* 135558198: protein Wnt-3a [K00312]
* 135521315: protein Wnt-4-like [K00408]
* 135521922: protein Wnt-4-like [K00408]
* 135540055: protein Wnt-4a [K00408]
* wnt4 (135542002): (RefSeq) protein Wnt-4a [K00408]
* wnt5a (135527849): (RefSeq) protein Wnt-5a [K00444]
* 135534502: LOW QUALITY PROTEIN: protein Wnt-5b-like [K00444]
* 135519698: protein Wnt-6-like [K00445]
* 135547147: protein Wnt-6-like [K00445]
* 135504670: protein Wnt-7a-like [K00572]
* 135509530: protein Wnt-7b-like isoform X1 [K00572]
* wnt7ba (135514527): (RefSeq) protein Wnt-7b [K00572]
* 135515338: protein Wnt-7b-like [K00572]
* 135527973: protein Wnt-7a [K00572]
* wnt7aa (135541264): (RefSeq) wingless-type MMTV integration site family, member 7Aa [K00572]
* 135556566: protein Wnt-7b isoform X1 [K00572]
* 135510052: protein Wnt-8b-like [K00714]
* 135511612: LOW QUALITY PROTEIN: protein Wnt-8b-like [K00714]
* 135527118: protein Wnt-8-like [K00714]
* 135527119: protein Wnt-8a-like [K00714]
* wnt9a (135512396): (RefSeq) protein Wnt-9a [K01064]
* 135554067: protein Wnt-9b-like [K01064]
* 135555691: protein Wnt-9b-like [K01064]
* 135558846: protein Wnt-9a-like [K01064]
* 135504025: protein Wnt-10b-like isoform X1 [K01357]
* 135519697: protein Wnt-10a-like [K01357]
* wnt10b (135528478): (RefSeq) protein Wnt-10b [K01357]
* 135547148: protein Wnt-10a isoform X1 [K01357]
* wnt11f2 (135547842): (RefSeq) protein Wnt-11 [K01384]
* 135548567: protein Wnt-11-like [K01384]
* 135549176: protein Wnt-11-like [K01384]
* 135550673: protein Wnt-11-like [K01384]
* 135514544: protein Wnt-16-like [K01558]
* 135515322: protein Wnt-16-like [K01558]
* dand5 (135526290): cerberus 1 [K01645]
* 135515262: wnt inhibitory factor 1-like [K01691]
* 135511439: adenomatous polyposis coli protein 2-like [K02085]
* 135524679: adenomatous polyposis coli protein 2-like [K02085]
* ctnnb1 (135520850): catenin beta 1 [K02105]
* 135503764: dickkopf-related protein 1-like [K02165]
* 135513884: secreted frizzled-related protein 1 [K02166]
* sfrp1a (135543964): secreted frizzled-related protein 1 [K02166]
* sfrp2l (135546661): secreted frizzled-related protein 2-like [K02176]
* 135553144: frizzled-4-like [K02354]
* 135519357: frizzled-5-like [K02375]
* 135547630: frizzled-5-like [K02375]
* 135522065: frizzled-1-like [K02432]
* tcf7 (135548833): transcription factor 7 [K02620]
* 135522487: protein kinase C alpha type-like [K02677; EC 2.7.11.13]
* 135539360: protein kinase C alpha type [K02677; EC 2.7.11.13]
* 135554645: protein kinase C alpha type-like [K02677; EC 2.7.11.13]
* 135546273: frizzled-9-like [K02842]
* 135548703: frizzled-9-like [K02842]
* 135550791: frizzled-9 [K02842]
* 135509499: low density lipoprotein receptor-related protein 5/6 [K03068]
* lrp5 (135524533): low density lipoprotein receptor-related protein 5/6 [K03068]
* 135519105: glycogen synthase kinase-3 beta isoform X1 [K03083; EC 2.7.11.26]
* 135542489: glycogen synthase kinase-3 beta-like isoform X1 [K03083; EC 2.7.11.26]
* 135543586: glycogen synthase kinase-3 beta-like isoform X1 [K03083; EC 2.7.11.26]
* 135547419: glycogen synthase kinase-3 beta-like isoform X1 [K03083; EC 2.7.11.26]
* 135548834: S-phase kinase-associated protein 1 [K03094]
* skp1 (135550946): S-phase kinase-associated protein 1 [K03094]
* 135520301: frequently rearranged in advanced T-cell lymphomas 2 [K03096]
* gbp (135522190): frequently rearranged in advanced T-cell lymphomas 2 [K03096]
* csnk2a2b (135509476): (RefSeq) casein kinase II subunit alpha' isoform X1 [K03097; EC 2.7.11.1]
* 135520925: casein kinase II subunit alpha-like [K03097; EC 2.7.11.1]
* 135524510: casein kinase II subunit alpha' [K03097; EC 2.7.11.1]
* 135532067: casein kinase II subunit alpha'-like [K03097; EC 2.7.11.1]
* 135533483: casein kinase II subunit alpha-like [K03097; EC 2.7.11.1]
* 135533569: casein kinase II subunit alpha-like [K03097; EC 2.7.11.1]
* 135539584: casein kinase II subunit alpha isoform X1 [K03097; EC 2.7.11.1]
* 135541404: casein kinase II subunit alpha-like [K03097; EC 2.7.11.1]
* 135549681: casein kinase II subunit alpha-like [K03097; EC 2.7.11.1]
* 135551770: casein kinase II subunit alpha-like [K03097; EC 2.7.11.1]
* 135520930: casein kinase II subunit beta [K03115]
* 135550088: casein kinase II subunit beta [K03115]
* 135552378: casein kinase II subunit beta [K03115]
* 135504032: protein Wnt-1-like [K03209]
* wnt1 (135528480): (RefSeq) protein Wnt-1 isoform X1 [K03209]
* 135551363: protein naked cuticle homolog 2-like isoform X1 [K03213]
* 135542642: sentrin-specific protease 2-like isoform X1 [K03345; EC 3.4.22.68]
* 135543441: sentrin-specific protease 2-like isoform X1 [K03345; EC 3.4.22.68]
* cul1a (135513591): cullin 1 [K03347]
* cul1b (135522756): cullin 1 [K03347]
* 135558748: cullin 1 [K03347]
* 135526281: F-box and WD repeat domain-containing 11-B-like isoform X1 [K03362]
* 135545784: F-box and WD repeat domain-containing 11-B isoform X1 [K03362]
* fbxw11b (135548368): F-box and WD repeat domain-containing 11-B isoform X1 [K03362]
* 135550470: F-box and WD repeat domain-containing 11-B-like [K03362]
* 135527084: RING-box protein 1-like [K03868; EC 2.3.2.32]
* 135554200: RING-box protein 1 [K03868; EC 2.3.2.32]
* 135555565: RING-box protein 1 [K03868; EC 2.3.2.32]
* 135536899: leucine-rich repeat-containing G protein-coupled receptor 5 [K04308]
* 135512824: cAMP-dependent protein kinase catalytic subunit beta [K04345; EC 2.7.11.11]
* 135533879: cAMP-dependent protein kinase catalytic subunit alpha [K04345; EC 2.7.11.11]
* 135555280: cAMP-dependent protein kinase catalytic subunit alpha [K04345; EC 2.7.11.11]
* prkacba (135557349): (RefSeq) protein kinase, cAMP-dependent, catalytic, beta a isoform X1 [K04345; EC 2.7.11.11]
* 135558808: cAMP-dependent protein kinase catalytic subunit beta-like [K04345; EC 2.7.11.11]
* 135510643: protein phosphatase 3 catalytic subunit alpha-like isoform X1 [K04348; EC 3.1.3.16]
* 135513887: serine/threonine-protein phosphatase 2B catalytic subunit gamma isoform-like isoform X1 [K04348; EC 3.1.3.16]
* 135516346: protein phosphatase 3 catalytic subunit alpha isoform X1 [K04348; EC 3.1.3.16]
* 135517743: serine/threonine-protein phosphatase 2B catalytic subunit gamma isoform-like isoform X1 [K04348; EC 3.1.3.16]
* 135526589: protein phosphatase 3 catalytic subunit alpha-like isoform X1 [K04348; EC 3.1.3.16]
* ppp3cca (135543917): protein phosphatase 3, catalytic subunit, gamma isozyme, a isoform X1 [K04348; EC 3.1.3.16]
* 135544163: protein phosphatase 3 catalytic subunit alpha-like [K04348; EC 3.1.3.16]
* 135545602: protein phosphatase 3 catalytic subunit alpha-like isoform X1 [K04348; EC 3.1.3.16]
* 135548266: serine/threonine-protein phosphatase 2B catalytic subunit gamma isoform-like isoform X1 [K04348; EC 3.1.3.16]
* ppp3ca (135550307): serine/threonine-protein phosphatase 2B catalytic subunit alpha isoform isoform X1 [K04348; EC 3.1.3.16]
* 135517446: transcriptional regulator Myc [K04377]
* mycb (135517891): transcriptional regulator Myc-B [K04377]
* mych (135539537): myelocytomatosis oncogene homolog [K04377]
* 135542369: transcriptional regulator Myc-2-like [K04377]
* 135539353: axin 2 [K04385]
* axin2 (135554642): axin 2 [K04385]
* 135554616: ras-related C3 botulinum toxin substrate 1-like isoform X1 [K04392]
* 135506062: mitogen-activated protein kinase kinase kinase 7-like isoform X1 [K04427; EC 2.7.11.25]
* 135508368: mitogen-activated protein kinase kinase kinase 7-like [K04427; EC 2.7.11.25]
* 135526021: mitogen-activated protein kinase kinase kinase 7-like [K04427; EC 2.7.11.25]
* 135557491: mitogen-activated protein kinase kinase kinase 7-like isoform X1 [K04427; EC 2.7.11.25]
* 135505085: mitogen-activated protein kinase 8 isoform X1 [K04440; EC 2.7.11.24]
* 135510803: mitogen-activated protein kinase 8-like isoform X1 [K04440; EC 2.7.11.24]
* 135512508: mitogen-activated protein kinase 8-like isoform X1 [K04440; EC 2.7.11.24]
* 135517580: mitogen-activated protein kinase 10 isoform X1 [K04440; EC 2.7.11.24]
* 135523884: mitogen-activated protein kinase 8-like isoform X1 [K04440; EC 2.7.11.24]
* 135526217: mitogen-activated protein kinase 9-like isoform X1 [K04440; EC 2.7.11.24]
* 135544088: mitogen-activated protein kinase 9-like [K04440; EC 2.7.11.24]
* mapk10 (135548084): mitogen-activated protein kinase 10 isoform X1 [K04440; EC 2.7.11.24]
* 135520030: nuclear factor of activated T-cells, cytoplasmic 1 [K04446]
* 135522463: nuclear factor of activated T-cells, cytoplasmic 1 [K04446]
* 135550150: nuclear factor of activated T-cells, cytoplasmic 1 [K04446]
* 135552361: nuclear factor of activated T-cells, cytoplasmic 1 [K04446]
* 135512037: transcription factor AP-1 [K04448]
* 135512958: transcription factor AP-1 [K04448]
* 135518445: transcription factor AP-1 [K04448]
* 135548046: transcription factor AP-1 [K04448]
* jun (135556362): transcription factor AP-1 isoform X1 [K04448]
* 135558884: transcription factor AP-1 [K04448]
* 135558891: transcription factor AP-1 [K04448]
* 135510682: cellular tumor antigen p53-like [K04451]
* 135516385: cellular tumor antigen p53-like isoform X1 [K04451]
* tp53 (135550215): cellular tumor antigen p53 isoform X1 [K04451]
* 135546577: serine/threonine-protein kinase NLK [K04468; EC 2.7.11.24]
* 135553072: serine/threonine-protein kinase NLK-like [K04468; EC 2.7.11.24]
* 135555973: serine/threonine-protein kinase NLK2-like [K04468; EC 2.7.11.24]
* 135556111: serine/threonine-protein kinase NLK2-like [K04468; EC 2.7.11.24]
* tcf7l2 (135505062): transcription factor 7-like 2 [K04491]
* 135523901: transcription factor 7-like 2 [K04491]
* lef1 (135507062): lymphoid enhancer-binding factor 1 [K04492]
* ctnnbip1 (135504360): beta-catenin-interacting protein 1 (inhibitor of beta-catenin and Tcf-4) [K04493]
* 135511431: LOW QUALITY PROTEIN: chromodomain-helicase-DNA-binding protein 8-like [K04494; EC 5.6.2.-]
* 135511058: YLP motif-containing protein 1-like isoform X1 [K04496; EC 1.1.1.428]
* 135511397: uncharacterized protein LOC135511397 [K04496; EC 1.1.1.428]
* 135526158: C-terminal-binding protein 1 [K04496; EC 1.1.1.428]
* 135526207: C-terminal-binding protein 2-like isoform X1 [K04496; EC 1.1.1.428]
* 135529953: C-terminal-binding protein 2-like [K04496; EC 1.1.1.428]
* 135530080: uncharacterized protein LOC135530080 isoform X1 [K04496; EC 1.1.1.428]
* 135545660: C-terminal-binding protein 1 isoform X1 [K04496; EC 1.1.1.428]
* 135545713: C-terminal-binding protein 1 isoform X1 [K04496; EC 1.1.1.428]
* 135548770: C-terminal-binding protein 1-like isoform X1 [K04496; EC 1.1.1.428]
* 135551011: C-terminal-binding protein 2-like isoform X1 [K04496; EC 1.1.1.428]
* 135512807: transducin-like enhancer protein 4 isoform X1 [K04497]
* 135556502: transducin-like enhancer protein 4 isoform X1 [K04497]
* tle3a (135556767): transducin-like enhancer protein 3-A [K04497]
* 135512007: LOW QUALITY PROTEIN: histone acetyltransferase p300-like [K04498; EC 2.3.1.48]
* 135523712: LOW QUALITY PROTEIN: histone acetyltransferase p300-like [K04498; EC 2.3.1.48]
* 135530118: LOW QUALITY PROTEIN: histone lysine acetyltransferase CREBBP-like [K04498; EC 2.3.1.48]
* 135530311: LOW QUALITY PROTEIN: CREB-binding protein-like [K04498; EC 2.3.1.48]
* crebbpa (135535148): CREB-binding protein [K04498; EC 2.3.1.48]
* 135554195: histone acetyltransferase p300-like isoform X1 [K04498; EC 2.3.1.48]
* 135555566: histone acetyltransferase p300-like isoform X1 [K04498; EC 2.3.1.48]
* 135539963: ruvB-like 1 [K04499; EC 5.6.2.4]
* 135541918: ruvB-like 1 isoform X1 [K04499; EC 5.6.2.4]
* ppardb (135528533): peroxisome proliferator-activated receptor delta [K04504]
* 135539708: peroxisome proliferator-activated receptor delta [K04504]
* pparda (135541585): peroxisome proliferator-activated receptor delta [K04504]
* siah1 (135509419): (RefSeq) E3 ubiquitin-protein ligase Siah1 isoform X1 [K04506; EC 2.3.2.27]
* 135524451: E3 ubiquitin-protein ligase Siah1-like isoform X1 [K04506; EC 2.3.2.27]
* cacybp (135558694): calcyclin binding protein [K04507]
* 135511764: vang-like protein 2 [K04510]
* 135516190: vang-like protein 2 [K04510]
* 135503708: prickle-like protein 2 [K04511]
* 135509007: prickle-like protein 1 [K04511]
* 135504011: Ras homolog gene family, member A [K04513]
* 135504355: Ras homolog gene family, member A [K04513]
* rhoab (135504569): rho-related GTP-binding protein RhoA-B [K04513]
* 135528079: Ras homolog gene family, member A [K04513]
* 135528124: Ras homolog gene family, member A [K04513]
* 135539687: Ras homolog gene family, member A [K04513]
* 135541547: Ras homolog gene family, member A [K04513]
* 135542263: Ras homolog gene family, member A [K04513]
* 135505166: calcium/calmodulin-dependent protein kinase type II subunit gamma-like isoform X1 [K04515; EC 2.7.11.17]
* 135510728: calcium/calmodulin-dependent protein kinase type II delta 1 chain isoform X1 [K04515; EC 2.7.11.17]
* 135510993: calcium/calmodulin-dependent protein kinase type II subunit gamma-like isoform X1 [K04515; EC 2.7.11.17]
* 135512344: calcium/calmodulin-dependent protein kinase type II subunit gamma-like isoform X1 [K04515; EC 2.7.11.17]
* 135513781: calcium/calmodulin-dependent protein kinase type II subunit beta-like isoform X1 [K04515; EC 2.7.11.17]
* 135516425: calcium/calmodulin-dependent protein kinase type II subunit delta isoform X1 [K04515; EC 2.7.11.17]
* camk2b2 (135518217): calcium/calmodulin-dependent protein kinase type II subunit beta isoform X1 [K04515; EC 2.7.11.17]
* 135523807: calcium/calmodulin-dependent protein kinase type II delta chain isoform X1 [K04515; EC 2.7.11.17]
* 135535774: calcium/calmodulin-dependent protein kinase type II delta 1 chain-like isoform X1 [K04515; EC 2.7.11.17]
* 135536405: calcium/calmodulin-dependent protein kinase type II delta chain-like [K04515; EC 2.7.11.17]
* camk2a (135544109): (RefSeq) calcium/calmodulin-dependent protein kinase type II subunit alpha isoform X1 [K04515; EC 2.7.11.17]
* 135544700: calcium/calmodulin-dependent protein kinase type II subunit beta-like isoform X1 [K04515; EC 2.7.11.17]
* camk2b1 (135545521): (RefSeq) calcium/calmodulin-dependent protein kinase (CaM kinase) II beta 1 isoform X1 [K04515; EC 2.7.11.17]
* 135550250: calcium/calmodulin-dependent protein kinase type II subunit alpha isoform X1 [K04515; EC 2.7.11.17]
* 135509576: LOW QUALITY PROTEIN: cadherin EGF LAG seven-pass G-type receptor 1-like [K04600]
* celsr1a (135514707): (RefSeq) LOW QUALITY PROTEIN: cadherin EGF LAG seven-pass G-type receptor 1 [K04600]
* 135516057: cadherin EGF LAG seven-pass G-type receptor 1-like isoform X1 [K04600]
* 135556632: cadherin EGF LAG seven-pass G-type receptor 1-like [K04600]
* celsr2 (135540021): (RefSeq) cadherin EGF LAG seven-pass G-type receptor 2 isoform X1 [K04601]
* 135541974: cadherin EGF LAG seven-pass G-type receptor 2-like isoform X1 [K04601]
* 135504578: LOW QUALITY PROTEIN: cadherin EGF LAG seven-pass G-type receptor 3-like [K04602]
* 135528068: LOW QUALITY PROTEIN: cadherin EGF LAG seven-pass G-type receptor 3-like [K04602]
* ror1 (135511502): (RefSeq) inactive tyrosine-protein kinase transmembrane receptor ROR1 [K05122; EC 2.7.10.1]
* 135556176: LOW QUALITY PROTEIN: inactive tyrosine-protein kinase transmembrane receptor ROR1-like [K05122; EC 2.7.10.1]
* ror2 (135518389): (RefSeq) tyrosine-protein kinase transmembrane receptor ROR2 isoform X1 [K05123; EC 2.7.10.1]
* ryk (135513301): (RefSeq) tyrosine-protein kinase RYK isoform X1 [K05128; EC 2.7.10.1]
* 135525083: tyrosine-protein kinase RYK [K05128; EC 2.7.10.1]
* 135505713: 1-phosphatidylinositol 4,5-bisphosphate phosphodiesterase beta-4-like [K05858; EC 3.1.4.11]
* 135505715: 1-phosphatidylinositol 4,5-bisphosphate phosphodiesterase beta-1-like isoform X1 [K05858; EC 3.1.4.11]
* 135508109: 1-phosphatidylinositol 4,5-bisphosphate phosphodiesterase beta-1-like [K05858; EC 3.1.4.11]
* 135510249: LOW QUALITY PROTEIN: 1-phosphatidylinositol 4,5-bisphosphate phosphodiesterase beta-3-like [K05858; EC 3.1.4.11]
* 135516080: 1-phosphatidylinositol 4,5-bisphosphate phosphodiesterase beta-3-like isoform X1 [K05858; EC 3.1.4.11]
* 135525773: 1-phosphatidylinositol 4,5-bisphosphate phosphodiesterase beta-1-like isoform X1 [K05858; EC 3.1.4.11]
* 135525941: 1-phosphatidylinositol 4,5-bisphosphate phosphodiesterase beta-2-like [K05858; EC 3.1.4.11]
* 135557796: 1-phosphatidylinositol 4,5-bisphosphate phosphodiesterase beta-1-like isoform X1 [K05858; EC 3.1.4.11]
* 135557797: 1-phosphatidylinositol 4,5-bisphosphate phosphodiesterase beta-4-like isoform X1 [K05858; EC 3.1.4.11]
* ppp3r1a (135505231): calcineurin subunit B type 1 [K06268]
* 135522208: serine/threonine-protein phosphatase 2B regulatory subunit [K06268]
* 135523356: serine/threonine-protein phosphatase 2B regulatory subunit [K06268]
* 135539388: serine/threonine-protein phosphatase 2B regulatory subunit [K06268]
* 135555372: ras-related C3 botulinum toxin substrate 2 [K07860]
* 135511952: ras-related C3 botulinum toxin substrate 3-like isoform X1 [K07861]
* 135519927: glypican 4 [K08110]
* gpc4 (135545610): glypican 4 [K08110]
* lgr6 (135503810): leucine-rich repeat-containing G protein-coupled receptor 6 [K08399]
* 135526185: casein kinase I isoform X1 [K08957; EC 2.7.11.1]
* 135545690: casein kinase I isoform X1 [K08957; EC 2.7.11.1]
* 135511991: casein kinase I-like [K08960; EC 2.7.11.1]
* 135523700: casein kinase I-like [K08960; EC 2.7.11.1]
* 135554223: casein kinase I [K08960; EC 2.7.11.1]
* 135555548: casein kinase I-like isoform X1 [K08960; EC 2.7.11.1]
* 135509133: G1/S-specific cyclin-D2-like isoform X1 [K10151]
* 135514942: G1/S-specific cyclin-D2-like isoform X1 [K10151]
* 135554414: G1/S-specific cyclin-D2-like [K10151]
* 135555354: G1/S-specific cyclin-D2-like [K10151]
* ccnd3 (135541973): G1/S-specific cyclin-D3 [K10152]
* 135510824: NAD-dependent protein deacetylase sirtuin-1-like [K11411; EC 2.3.1.286]
* 135512489: NAD-dependent protein deacetylase sirtuin-1-like isoform X1 [K11411; EC 2.3.1.286]
* 135548752: E3 ubiquitin-protein ligase RNF43-like [K15694; EC 2.3.2.27]
* 135513469: E3 ubiquitin-protein ligase znrf3-like [K16273; EC 2.3.2.27]
* 135545471: LOW QUALITY PROTEIN: E3 ubiquitin-protein ligase znrf3-like [K16273; EC 2.3.2.27]
* 135523915: sclerostin-like [K16834]
* 135504099: nuclear factor of activated T-cells, cytoplasmic 2 [K17332]
* 135528394: nuclear factor of activated T-cells, cytoplasmic 2 [K17332]
* 135541366: nuclear factor of activated T-cells, cytoplasmic 2 [K17332]
* 135509074: nuclear factor of activated T-cells, cytoplasmic 3 [K17333]
* 135524143: nuclear factor of activated T-cells, cytoplasmic 3 [K17333]
* 135551362: nuclear factor of activated T-cells, cytoplasmic 3 [K17333]
* 135556996: nuclear factor of activated T-cells, cytoplasmic 3 [K17333]
* nfatc4 (135511704): nuclear factor of activated T-cells, cytoplasmic 4 [K17334]
* 135559008: nuclear factor of activated T-cells, cytoplasmic 4 [K17334]
* 135506171: rho-associated protein kinase 2-like isoform X1 [K17388; EC 2.7.11.39]
* 135508079: rho-associated protein kinase 2-like isoform X1 [K17388; EC 2.7.11.39]
* 135525742: rho-associated protein kinase 2-like [K17388; EC 2.7.11.39]
* 135557144: rho-associated protein kinase 2-like [K17388; EC 2.7.11.39]
* rspo1 (135520102): R-spondin 1 [K19471]
* 135522390: R-spondin 1 [K19471]
* invs (135520790): inversin [K19626]
* 135521708: inversin [K19626]
* 135529014: protein kinase C beta type [K19662; EC 2.7.11.13]
* 135537430: LOW QUALITY PROTEIN: protein kinase C beta type-like [K19662; EC 2.7.11.13]
* 135520640: protein kinase C alpha type-like [K19663; EC 2.7.11.13]
* 135521867: LOW QUALITY PROTEIN: protein kinase C alpha type-like [K19663; EC 2.7.11.13]
* 135520701: carboxylesterase notum2-like [K19882; EC 3.1.1.98]
* 135526358: carboxylesterase notum2-like [K19882; EC 3.1.1.98]
* 135529208: palmitoleoyl-protein carboxylesterase notum1a-like [K19882; EC 3.1.1.98]
* 135534820: palmitoleoyl-protein carboxylesterase notum1a [K19882; EC 3.1.1.98]
* 135534964: LOW QUALITY PROTEIN: palmitoleoyl-protein carboxylesterase notum1a-like [K19882; EC 3.1.1.98]
* 135553854: palmitoleoyl-protein carboxylesterase notum1a-like [K19882; EC 3.1.1.98]
* 135506067: ankyrin repeat domain-containing protein 6-like isoform X1 [K21435]
* ankrd6a (135507353): LOW QUALITY PROTEIN: ankyrin repeat domain-containing protein 6 [K21435]
* 135521051: CCN family member 4-like [K22471]
* 135536794: CCN family member 4-like isoform X1 [K22471]
* 135521224: R-spondin-2-like [K23097]
* 135522468: R-spondin-2-like [K23097]
* 135557208: R-spondin-3-like [K23098]
* 135517153: catenin delta-2-like [K23491]
* smad3a (135555318): mothers against decapentaplegic homolog 3 [K23605]
* smad3b (135556772): mothers against decapentaplegic homolog 3 [K23605]
* 135519254: secreted frizzled-related protein 3 [K25481]
* frzb (135547545): secreted frizzled-related protein 3 [K25481]
* ccdc88c (135508040): protein Daple [K25811]
* 135525710: protein Daple [K25811]
* 135529019: protein APCDD1-like [K25812]
* ccar2 (135518146): cell cycle and apoptosis regulator protein 2 [K25816]
* 135517938: colorectal mutant cancer protein isoform X1 [K26734]
